A KEGG organism pathway
Organism: Stenotrophomonas cyclobalanopsidis (Prokaryotes > Bacteria > other Gammaproteobacteria > Stenotrophomonas)
The steps and any description are KEGG's general ones. This genome's genes are matched to them by orthology.
Only part of this genome's gene assignments is listed here.

Reaction sequence 1
Step 1: Pimeloyl-[acyl-carrier protein] => 8-Amino-7-oxononanoate. Pimeloyl-[acyl-carrier protein] + L-Alanine <=> 8-Amino-7-oxononanoate + Acyl-carrier protein + CO2 (R10124, EC 2.3.1.47). Catalysed by 8-amino-7-oxononanoate synthase: bioF (AB1723_14105).
Step 2: New starting compound: Pimeloyl-CoA => 8-Amino-7-oxononanoate. Pimeloyl-CoA + L-Alanine <=> 8-Amino-7-oxononanoate + CoA + CO2 (R03210, EC 2.3.1.47). Catalysed by 8-amino-7-oxononanoate synthase: bioF.
Step 3: 8-Amino-7-oxononanoate => 7,8-Diaminononanoate. S-Adenosyl-L-methionine + 8-Amino-7-oxononanoate <=> S-Adenosyl-4-methylthio-2-oxobutanoate + 7,8-Diaminononanoate (R03231, EC 2.6.1.62). Catalysed by adenosylmethionine---8-amino-7-oxononanoate aminotransferase: bioA (AB1723_10165).
Step 4: 7,8-Diaminononanoate => Dethiobiotin. ATP + 7,8-Diaminononanoate + CO2 <=> ADP + Orthophosphate + Dethiobiotin (R03182, EC 6.3.3.3). Catalysed by dethiobiotin synthetase: bioD (AB1723_17890).
Step 5: Dethiobiotin => Biotin. Dethiobiotin + Sulfur donor + 2 S-Adenosyl-L-methionine + 2 e- + 2 H+ <=> Biotin + 2 L-Methionine + 2 5'-Deoxyadenosine (R01078, EC 2.8.1.6). Catalysed by biotin synthase: bioB (AB1723_14100).

Reaction sequence 2 (genes listed for only part of it)
Step 1: Malonyl-[acyl-carrier protein] => Malonyl-[acp] methyl ester. S-Adenosyl-L-methionine + Malonyl-[acyl-carrier protein] <=> S-Adenosyl-L-homocysteine + Malonyl-[acp] methyl ester (R09543, EC 2.1.1.197). Catalysed by malonyl-CoA O-methyltransferase: bioC (AB1723_14120).
Step 2: Malonyl-[acp] methyl ester => 3-Ketoglutaryl-[acp] methyl ester. Malonyl-[acp] methyl ester + Malonyl-[acyl-carrier protein] <=> 3-Ketoglutaryl-[acp] methyl ester + CO2 + Acyl-carrier protein (R10115, EC 2.3.1.179). Catalysed by 3-oxoacyl-[acyl-carrier-protein] synthase II: AB1723_14505.
Step 3: 3-Ketoglutaryl-[acp] methyl ester => 3-Hydroxyglutaryl-[acp] methyl ester. 3-Ketoglutaryl-[acp] methyl ester + NADPH + H+ <=> 3-Hydroxyglutaryl-[acp] methyl ester + NADP+ (R10116, EC 1.1.1.100). Catalysed by 3-oxoacyl-[acyl-carrier protein] reductase: AB1723_10100, AB1723_14115.
Step 4: 3-Hydroxyglutaryl-[acp] methyl ester => Enoylglutaryl-[acp] methyl ester. 3-Hydroxyglutaryl-[acp] methyl ester <=> Enoylglutaryl-[acp] methyl ester + H2O (R10117, EC 4.2.1.59). Catalysed by 3-hydroxyacyl-[acyl-carrier-protein] dehydratase: fabZ (AB1723_02430).
Step 5: Enoylglutaryl-[acp] methyl ester => Glutaryl-[acp] methyl ester. Reaction R10118.
Step 6: Glutaryl-[acp] methyl ester => 3-Ketopimeloyl-[acp] methyl ester. Glutaryl-[acp] methyl ester + Malonyl-[acyl-carrier protein] <=> 3-Ketopimeloyl-[acp] methyl ester + CO2 + Acyl-carrier protein (R10119, EC 2.3.1.179). Catalysed by 3-oxoacyl-[acyl-carrier-protein] synthase II: AB1723_14505.
Step 7: 3-Ketopimeloyl-[acp] methyl ester => 3-Hydroxypimeloyl-[acp] methyl ester. 3-Ketopimeloyl-[acp] methyl ester + NADPH + H+ <=> 3-Hydroxypimeloyl-[acp] methyl ester + NADP+ (R10120, EC 1.1.1.100). Catalysed by 3-oxoacyl-[acyl-carrier protein] reductase: AB1723_10100, AB1723_14115.
Step 8: 3-Hydroxypimeloyl-[acp] methyl ester => Enoylpimeloyl-[acp] methyl ester. 3-Hydroxypimeloyl-[acp] methyl ester <=> Enoylpimeloyl-[acp] methyl ester + H2O (R10121, EC 4.2.1.59). Catalysed by 3-hydroxyacyl-[acyl-carrier-protein] dehydratase: fabZ.
Step 9: Enoylpimeloyl-[acp] methyl ester => Pimeloyl-[acyl-carrier protein] methyl ester. Reaction R10122.
Step 10: Pimeloyl-[acyl-carrier protein] methyl ester => Pimeloyl-[acyl-carrier protein]. Pimeloyl-[acyl-carrier protein] methyl ester + H2O <=> Pimeloyl-[acyl-carrier protein] + Methanol (R09725, EC 3.1.1.85). Catalysed by pimeloyl-[acyl-carrier protein] methyl ester esterase: bioH (AB1723_14110).

Further reactions
* 8-Amino-7-(carboxyamino)nonanoate => Dethiobiotin. 8-Amino-7-(carboxyamino)nonanoate + ATP <=> Dethiobiotin + ADP + Orthophosphate (R12934, EC 6.3.3.3). Catalysed by dethiobiotin synthetase: bioD.
* Biotin => Biotinyl-5'-AMP. ATP + Biotin <=> Diphosphate + Biotinyl-5'-AMP (R01074, EC 6.3.4.15). Catalysed by BirA family transcriptional regulator, biotin operon repressor / biotin---[acetyl-CoA-carboxylase] ligase: birA (AB1723_16635).
* Biotinyl-5'-AMP => Holo-[carboxylase]. Biotinyl-5'-AMP + Apo-[carboxylase] <=> AMP + Holo-[carboxylase] (R05145, EC 6.3.4.15). Catalysed by BirA family transcriptional regulator, biotin operon repressor / biotin---[acetyl-CoA-carboxylase] ligase: birA.

This pathway is Biotin metabolism - Stenotrophomonas cyclobalanopsidis.
KEGG pathway scyc00780
Class: Metabolism > Metabolism of cofactors and vitamins

Modules complete in this genome
* Biotin biosynthesis, pimeloyl-ACP/CoA => biotin (M00123)
